Carbohydrate-active enzymes of one genome, by CAZy family (locus or protein name [GenBank protein]).
Glycoside Hydrolases (GH) in 49 proteins; GlycosylTransferases (GT) in 41 proteins; Carbohydrate Esterases (CE) in 4 proteins; Carbohydrate-Binding Modules (CBM) in 10 proteins

GH1 (3): FD428_03965 [QCQ70200.1]; FD428_04800 [QCQ70356.1]; FD428_06070 [QCQ70586.1]
GH2 (2): FD428_16535 [QCQ72530.1]; FD428_03060 (EbgA) [QCQ70033.1]
GH3 (2): FD428_12605 (NagZ) [QCQ71790.1]; FD428_07710 (BglX) [QCQ70891.1]
GH4 (2): FD428_12150 [QCQ71707.1]; FD428_00095 [QCQ69492.1]
GH8 (1): FD428_00945 (BcsZ) [QCQ69651.1]
GH13 (5): FD428_18845 (TreC) [QCQ72964.1]; FD428_18870 [QCQ72969.1]; FD428_00715 (MalS) [QCQ69608.1]; FD428_10530 [QCQ71403.1]; FD428_08820 (AmyA) [QCQ71093.1]
GH18+CBM5+CBM5 (1): FD428_13905 [QCQ72040.1]
GH19+CBM73 (1): FD428_13895 [QCQ72038.1]
GH23 (5): FD428_03640 (MltC) [QCQ73516.1]; FD428_18280 (SltY) [QCQ72859.1]; FD428_13900 (IagB) [QCQ72039.1]; FD428_05770 (MltF) [QCQ70531.1]; FD428_09600 (EmtA) [QCQ71239.1]
GH23+CBM50+CBM50 (1): FD428_17210 (MltD) [QCQ72658.1]
GH31 (2): FD428_20920 [QCQ73344.1]; FD428_14230 [QCQ72103.1]
GH37 (2): FD428_09650 [QCQ71249.1]; FD428_01010 (TreF) [QCQ69664.1]
GH38 (2): FD428_14725 (MngB) [QCQ72194.1]; FD428_18865 [QCQ72968.1]
GH43 (1): FD428_17695 [QCQ72747.1]
GH63 (1): FD428_03040 [QCQ70029.1]
GH65 (1): FD428_10565 [QCQ71410.1]
GH73 (1): FD428_12730 (FlgJ) [QCQ71815.1]
GH77 (1): FD428_01525 (MalQ) [QCQ69755.1]
GH88 (2): FD428_14845 [QCQ72217.1]; FD428_03340 [QCQ70082.1]
GH102 (1): FD428_04330 (MltA) [QCQ70266.1]
GH103 (1): FD428_04880 (MltB) [QCQ70372.1]
GH105 (1): FD428_09130 [QCQ71148.1]
GH154 (2): FD428_14855 [QCQ72218.1]; FD428_03330 [QCQ70080.1]
GH186 (2): FD428_12890 (MdoG) [QCQ71847.1]; FD428_10860 [QCQ71466.1]
GHnc (3): FD428_00720 [QCQ69609.1]; FD428_00145 [QCQ69502.1]; FD428_12655 (YceG) [QCQ71800.1]
GT2 (8): FD428_16800 [QCQ72580.1]; FD428_12885 (MdoH) [QCQ71846.1]; FD428_01195 [QCQ69698.1]; FD428_00490 [QCQ69565.1]; FD428_07970 (WcaA) [QCQ70939.1]; FD428_07990 (WcaE) [QCQ70943.1]; FD428_00935 (BcsA) [QCQ69649.1]; FD428_00530 [QCQ69572.1]
GT2+GT25 (1): FD428_16815 [QCQ72583.1]
GT4 (3): FD428_08015 (WcaI) [QCQ70947.1]; FD428_08045 (WcaL) [QCQ70953.1]; FD428_00460 [QCQ69559.1]
GT5 (1): FD428_01485 (GlgA) [QCQ69747.1]
GT8 (3): FD428_00475 [QCQ69562.1]; FD428_00480 [QCQ69563.1]; FD428_00470 [QCQ69561.1]
GT9 (3): FD428_00485 (RfaQ) [QCQ69564.1]; FD428_00505 (RfaF) [QCQ69567.1]; FD428_00500 (RfaC) [QCQ69566.1]
GT19 (1): FD428_17350 (LpxB) [QCQ72680.1]
GT20 (1): FD428_09010 (OtsA) [QCQ71127.1]
GT26 (1): FD428_21295 (RffM) [QCQ73407.1]
GT28 (1): FD428_17795 (MurG) [QCQ72767.1]
GT30 (1): FD428_00455 [QCQ69558.1]
GT35 (2): FD428_01520 (MalP) [QCQ69754.1]; FD428_01490 [QCQ69748.1]
GT41 (1): FD428_08845 [QCQ71097.1]
GT51 (4): FD428_17505 (MrcB) [QCQ72711.1]; FD428_05930 (PbpC) [QCQ70562.1]; FD428_02500 (MtgA) [QCQ69929.1]; FD428_01620 (MrcA) [QCQ69773.1]
GT52 (1): FD428_00180 [QCQ69508.1]
GT56 (1): FD428_21305 [QCQ73409.1]
GT111 (1): FD428_08075 [QCQ70959.1]
GT119 (2): FD428_17800 (FtsW) [QCQ72768.1]; FD428_15185 (MrdB) [QCQ72273.1]
GT120 (1): FD428_21300 (WzyE) [QCQ73408.1]
GT121 (1): FD428_00495 [QCQ73484.1]
GTnc (2): FD428_16805 [QCQ72581.1]; FD428_07980 (WcaC) [QCQ70941.1]
CE8 (1): FD428_14505 [QCQ72158.1]
CE9 (2): FD428_15025 (NagA) [QCQ72249.1]; FD428_02830 (NagA) [QCQ69990.1]
CE11 (1): FD428_17765 (LpxC) [QCQ72761.1]
CBM34+GH13 (1): FD428_16305 (MalZ) [QCQ72484.1]
CBM48+GH13 (2): FD428_01475 (GlgX) [QCQ69745.1]; FD428_01470 (GlgB) [QCQ69744.1]
CBM50 (4): FD428_04660 (NlpD) [QCQ70329.1]; FD428_05070 (LysM) [QCQ70403.1]; FD428_09230 (MepM) [QCQ71166.1]; FD428_04040 [QCQ70213.1]

The entry described above is Citrobacter sp. TBCP-5362.